One subsystem of 2093857.46 (emmamglass/ProbioticsAndWomensHealth), a genome-scale metabolic model of Dysosmobacter welbionis: 11 reactions and 35 genes.
The model file names no subsystems; reactions are grouped by the subsystem or pathway that their identifiers have in BiGG, VMH, KEGG or MetaCyc, so a group may be only a fragment of its pathway.
Gene identifiers with a prefix, such as paef:R50345_07360, appear to be sequence matches in KEGG and can belong to other species.

- 2-Phenylacetamide + H2O + H+ <=> PACT + NH3 in the cytosol. 2-phenylacetamide amidohydrolase (EC 3.5.1.4), encoded by paef:R50345_07360 or pgm:PGRAT_07945 or pbd:PBOR_08270 or lagg:B0E33_10030 or paea:R70723_07540 or paee:R70331_07235.
- ATP + CoA + PACT => PPi + AMP + 2 H+ + Phenylacetyl-CoA in the cytosol. Phenylacetate-Coa Ligase (EC 6.2.1.30), encoded by dwd:DSCW_47150 or dba:Dbac_1405 or dalk:DSCA_28400.
- Phenylacetyl-CoA + H2O => 2-phenylacetate + CoA + H+ in the cytosol. R09840 (EC 3.1.2.-), encoded by obj:EIO64_00535 or obj:EIO64_10345.
- (3S)-3-Hydroxyadipyl-CoA <=> 5-Carboxy-2-pentenoyl-CoA + H2O in the cytosol. 2,3-Dehydroadipyl-Coa Hydratase (EC 4.2.1.17), encoded by paut:Pdca_29250 or actw:F7P10_39390.
- (5Z)-7-carboxy-3-oxohept-5-enoyl-CoA + CoA <=> Acetyl-CoA + 5-Carboxy-2-pentenoyl-CoA in the cytosol. 3-oxo-5,6-dehydrosuberyl-CoA thiolase (EC 2.3.1.16), encoded by ido:I598_0228.
- NAD + CoA + Acetaldehyde <=> NADH + Acetyl-CoA + H+ in the cytosol. Acetaldehyde Dehydrogenase (Acetylating) (EC 1.2.1.10), encoded by ova:OBV_16540.
- Hippurate + H2O <=> Glycine + Benzoate in the cytosol. N-Benzoylglycine amidohydrolase (EC 3.5.1.32), encoded by hml:HmaOT1_15120 or rgr:FZ934_23265 or vbo:CKY39_16840 or shz:shn_00855 or bac:BamMC406_5569 or rht:NT26_3618.
- NAD + (3S)-3-Hydroxyadipyl-CoA <=> 3-Oxoadipyl-CoA + NADH + H+ in the cytosol. 3-Hydroxyadipyl-Coa Dehydrogenase (EC 1.1.1.157, 1.1.1.35), encoded by obj:EIO64_08920 or obj:EIO64_17595 or obj:EIO64_15425 or sted:SPTER_32380 or tep:TepRe1_1952 or obj:EIO64_16225.
- L-Glutamate + Phenylpyruvate <=> 2-Oxoglutarate + L-Phenylalanine in the cytosol. Phenylalanine Transaminase (EC 2.6.1.1, 2.6.1.5, 2.6.1.57), encoded by mtho:MOTHE_c19940 or mdv:C5Q96_00430 or chel:AL346_03855 or obj:EIO64_15825 or obj:EIO64_06440.
- (E)-Cinnamate + NADH + H+ <=> Phenylpropanoate + NAD in the cytosol. Phenylpropanoate:NAD+ delta2-oxidoreductase (EC 1.3.1.31), encoded by nth:Nther_1022 or mta:Moth_2056 or twi:Thewi_0323.
- 2-Oxepin-2(3H)-ylideneacetyl-CoA => 2-(1,2-Epoxy-1,2-dihydrophenyl)acetyl-CoA in the cytosol. 2-(1,2-Epoxy-1,2-Dihydrophenyl)Acetyl-Coa Isomerase (EC 5.3.3.18), encoded by ido:I598_0228.

Subsystem: Phenylalanine metabolism